Organism: Desulfuromonas soudanensis. Proteins placed by automatic annotation (unreviewed entries).

Sub-pathway: CDP-diacylglycerol from sn-glycerol 3-phosphate
Step 2 of 3: 1-acylglycerol-3-phosphate O-acyltransferase (EC 2.3.1.51). Genes: DSOUD_0945 (A0A0M5IYM7)
  a 1-acyl-sn-glycero-3-phosphate + an acyl-CoA = a 1,2-diacyl-sn-glycero-3-phosphate + CoA [RHEA:19709]
Step 3 of 3: phosphatidate cytidylyltransferase (EC 2.7.7.41). Genes: DSOUD_1334 (A0A0M4CZU4)
  a 1,2-diacyl-sn-glycero-3-phosphate + CTP + H(+) = a CDP-1,2-diacyl-sn-glycerol + diphosphate [RHEA:16229]

Pathway: CDP-diacylglycerol biosynthesis (phospholipid metabolism) in Desulfuromonas soudanensis.
